# Benzoate degradation - Pseudomonas asgharzadehiana
KEGG pathway pasg00362
Organism: Pseudomonas asgharzadehiana (Prokaryotes > Bacteria > other Gammaproteobacteria > Pseudomonas)
Genes are placed on KEGG's reference pathway by orthology. The organism may not use every step.
Class: Metabolism > Xenobiotics biodegradation and metabolism

Catechol ortho-cleavage, catechol => 3-oxoadipate (module M00568, complete in this genome):
(1) Catechol => cis,cis-Muconate. Catechol + Oxygen <=> cis,cis-Muconate (R00817, EC 1.13.11.1). Catalysed by catechol 1,2-dioxygenase: catA (KSS96_24035).
(2) cis,cis-Muconate <=> (S)-5-Oxo-2,5-dihydrofuran-2-acetate (R06989, EC 5.5.1.1). Catalysed by muconate cycloisomerase: KSS96_24045.
(3) (S)-5-Oxo-2,5-dihydrofuran-2-acetate <=> 2-Oxo-2,3-dihydrofuran-5-acetate (R06990, EC 5.3.3.4). Catalysed by muconolactone D-isomerase: catC (KSS96_24040).
(4) 2-Oxo-2,3-dihydrofuran-5-acetate => 3-Oxoadipate. 2-Oxo-2,3-dihydrofuran-5-acetate + H2O <=> 3-Oxoadipate (R02991, EC 3.1.1.24). Catalysed by 3-oxoadipate enol-lactonase: pcaD (KSS96_07655), KSS96_20980.

Further reactions:
- Cyclohexane-1-carboxylate => trans-4-Hydroxycyclohexanecarboxylate. Cyclohexane-1-carboxylate + 2 Reduced ferredoxin + Oxygen + 2 H+ <=> trans-4-Hydroxycyclohexanecarboxylate + 2 Oxidized ferredoxin + H2O (R13327, EC 1.14.15.40). Catalysed by 3-phenylpropionate/trans-cinnamate dioxygenase ferredoxin reductase component: KSS96_12510; ferredoxin, 2Fe-2S: fdx (KSS96_23525).
- 2-Hydroxy-2,4-pentadienoate => 4-Hydroxy-2-oxopentanoate. 2-Hydroxy-2,4-pentadienoate + H2O <=> 4-Hydroxy-2-oxopentanoate (R02601, EC 4.2.1.80). Catalysed by 2-keto-4-pentenoate hydratase: KSS96_11660.
- 3-Oxoadipyl-CoA => Succinyl-CoA + Acetyl-CoA. Succinyl-CoA + Acetyl-CoA <=> CoA + 3-Oxoadipyl-CoA (R00829, EC 2.3.1.16, 2.3.1.174). Catalysed by acetyl-CoA acyltransferase: fadA (KSS96_08400), KSS96_19935; 3-oxoadipyl-CoA thiolase: pcaF (KSS96_07630).
- 3,4-Dihydroxybenzoate => 3-Carboxy-cis,cis-muconate. 3,4-Dihydroxybenzoate + Oxygen <=> 3-Carboxy-cis,cis-muconate (R01631, EC 1.13.11.3). Catalysed by protocatechuate 3,4-dioxygenase, alpha subunit: pcaG (KSS96_07640); protocatechuate 3,4-dioxygenase, beta subunit: pcaH (KSS96_07635).
- 3-Carboxy-cis,cis-muconate => 2-Carboxy-2,5-dihydro-5-oxofuran-2-acetate. 2-Carboxy-2,5-dihydro-5-oxofuran-2-acetate <=> 3-Carboxy-cis,cis-muconate (R03307, EC 5.5.1.2). Catalysed by 3-carboxy-cis,cis-muconate cycloisomerase: KSS96_07650.
- 2-Carboxy-2,5-dihydro-5-oxofuran-2-acetate <=> 2-Oxo-2,3-dihydrofuran-5-acetate. 2-Carboxy-2,5-dihydro-5-oxofuran-2-acetate <=> 2-Oxo-2,3-dihydrofuran-5-acetate + CO2 (R03470, EC 4.1.1.44). Catalysed by 4-carboxymuconolactone decarboxylase: KSS96_05095, pcaC (KSS96_07660), KSS96_09845.
- 4-Hydroxybenzoate <=> 3,4-Dihydroxybenzoate. 4-Hydroxybenzoate + Oxygen + NADPH + H+ <=> 3,4-Dihydroxybenzoate + NADP+ + H2O (R01298, EC 1.14.13.2). Catalysed by p-hydroxybenzoate 3-monooxygenase: pobA (KSS96_08180), pobA (KSS96_11245).
- 4-Hydroxybenzoyl-CoA => 4-Hydroxybenzoate. 4-Hydroxybenzoyl-CoA + H2O <=> 4-Hydroxybenzoate + CoA (R01301, EC 3.1.2.23). Catalysed by 4-hydroxybenzoyl-CoA thioesterase: ybgC (KSS96_22810).
- 3-Hydroxypimeloyl-CoA => 3-Oxopimeloyl-CoA. 3-Hydroxypimeloyl-CoA + NAD+ <=> 3-Oxopimeloyl-CoA + NADH + H+ (R05305, EC 1.1.1.35). Catalysed by 3-hydroxyacyl-CoA dehydrogenase / enoyl-CoA hydratase / 3-hydroxybutyryl-CoA epimerase: KSS96_21540; 3-hydroxyacyl-CoA dehydrogenase / enoyl-CoA hydratase / 3-hydroxybutyryl-CoA epimerase / enoyl-CoA isomerase: fadB (KSS96_08395).
- 3-Oxopimeloyl-CoA => Glutaryl-CoA. 3-Oxopimeloyl-CoA + CoA <=> Glutaryl-CoA + Acetyl-CoA (R05586, EC 2.3.1.16). Catalysed by acetyl-CoA acyltransferase: fadA, KSS96_19935.
- Glutaryl-CoA => Crotonoyl-CoA. Glutaryl-CoA + Electron-transferring flavoprotein <=> Crotonoyl-CoA + Reduced electron-transferring flavoprotein + CO2 (R02488, EC 1.3.8.6). Catalysed by glutaryl-CoA dehydrogenase: KSS96_01430.
- Crotonoyl-CoA => (S)-3-Hydroxybutanoyl-CoA. (S)-3-Hydroxybutanoyl-CoA <=> Crotonoyl-CoA + H2O (R03026, EC 4.2.1.17). Catalysed by enoyl-CoA hydratase: KSS96_11070, KSS96_15185; 3-hydroxyacyl-CoA dehydrogenase / enoyl-CoA hydratase / 3-hydroxybutyryl-CoA epimerase: KSS96_21540; 3-hydroxyacyl-CoA dehydrogenase / enoyl-CoA hydratase / 3-hydroxybutyryl-CoA epimerase / enoyl-CoA isomerase: fadB.
- (S)-3-Hydroxybutanoyl-CoA => Acetoacetyl-CoA. (S)-3-Hydroxybutanoyl-CoA + NADP+ <=> Acetoacetyl-CoA + NADPH + H+ (R01976, EC 1.1.1.157). Catalysed by 3-hydroxybutyryl-CoA dehydrogenase: KSS96_11065.
- Acetoacetyl-CoA => Acetyl-CoA. 2 Acetyl-CoA <=> CoA + Acetoacetyl-CoA (R00238, EC 2.3.1.16, 2.3.1.9). Catalysed by acetyl-CoA C-acetyltransferase: KSS96_04070, KSS96_10465, KSS96_11130, KSS96_11850, KSS96_13500, KSS96_15195, KSS96_21545; acetyl-CoA acyltransferase: fadA, KSS96_19935.

Compounds on the reference map, across all species:
Pyruvate; Acetyl-CoA; Oxaloacetate; Acetaldehyde; Catechol; Succinyl-CoA; Phenol; 4-Hydroxybenzoate; Benzoate; 2,3-Dihydroxybenzoate; 3,4-Dihydroxybenzoate; Acetoacetyl-CoA; Benzoyl-CoA; Glutaryl-CoA; Hydroquinone; 3-Hydroxybenzoate; 2-Hydroxy-2,4-pentadienoate; 2,5-Dihydroxybenzoate; 2-Hydroxymuconate semialdehyde; 3-Oxoadipate; Crotonoyl-CoA; Pimeloyl-CoA; (S)-3-Hydroxybutanoyl-CoA; 3-Carboxy-cis,cis-muconate; 2-Carboxy-2,5-dihydro-5-oxofuran-2-acetate; Benzene; Resorcinol; 2-Maleylacetate; 3-Oxoadipyl-CoA; Glutaconyl-1-CoA; cis,cis-Muconate; 2-Hydroxymuconate; 4-Methoxybenzoate; Benzene-1,2,4-triol; 4-Hydroxybenzoyl-CoA; gamma-Oxalocrotonate; 2-Oxo-2,3-dihydrofuran-5-acetate; 4-Hydroxy-2-oxopentanoate; 2-Pyrone-4,6-dicarboxylate; 3-Hydroxy-cis,cis-muconate; 4-Oxocyclohexanecarboxylate; cis-1,2-Dihydrobenzene-1,2-diol; 4-Carboxy-4-hydroxy-2-oxoadipate; (1E,3E)-4-Hydroxybuta-1,3-diene-1,2,4-tricarboxylate; trans-4-Hydroxycyclohexanecarboxylate; (1E)-4-Oxobut-1-ene-1,2,4-tricarboxylate; 3-Carboxy-2-hydroxymuconate semialdehyde; 4-Carboxy-2-hydroxymuconate semialdehyde; 3-Carboxy-2,5-dihydro-5-oxofuran-2-acetate; 2-Hydroxy-2-hydropyrone-4,6-dicarboxylate; Parapyruvate; 4-Methylene-2-oxoglutarate; (1R,6S)-1,6-Dihydroxycyclohexa-2,4-diene-1-carboxylate; Cyclohexa-1,5-diene-1-carbonyl-CoA; 2-Aminobenzenesulfonate; 3-Sulfocatechol; 3-Hydroxypimeloyl-CoA; 3-Oxopimeloyl-CoA; 6-Carboxyhex-2-enoyl-CoA; 6-Hydroxycyclohex-1-ene-1-carbonyl-CoA; Cyclohexa-2,5-diene-1-carbonyl-CoA; Cyclohexa-1,4-diene-1-carbonyl-CoA; Cyclohex-1-ene-1-carbonyl-CoA; 2-Hydroxycyclohexane-1-carbonyl-CoA; 2-Oxocyclohexane-1-carbonyl-CoA; 6-Oxocyclohex-1-ene-1-carbonyl-CoA; Cyclohexane-1-carboxylate; Cyclohexane-1-carbonyl-CoA; 5-Carboxy-2-pentenoyl-CoA; (S)-5-Oxo-2,5-dihydrofuran-2-acetate; 3,4-Didehydroadipyl-CoA; 3,4-Didehydroadipyl-CoA semialdehyde; 2,3-Epoxy-2,3-dihydrobenzoyl-CoA; 2,6-Dihydroxybenzoate; cis-4-Hydroxycyclohexane-1-carboxylate; 4-Oxocyclohex-2-ene-1-carboxylate; 4-Oxocyclohex-2,5-dienecarboxylate

Modules complete in this genome:
- Catechol ortho-cleavage, catechol => 3-oxoadipate (M00568)

Related pathways:
- Glycolysis / Gluconeogenesis; Citrate cycle (TCA cycle); Tyrosine metabolism; Phenylalanine metabolism; Chlorocyclohexane and chlorobenzene degradation; Aminobenzoate degradation; Folate biosynthesis
